Protein modification > targeting peptide maturation > mitochondrion > targeting peptid degrading peptidase (PreP)
Lolium perenne, MapMan bin assignment (PLAZA 5.0)

Identifier: 18.11.2.6
Parent bin: Protein modification > targeting peptide maturation > mitochondrion

Genes assigned to this bin (1):
- V3.Lp_chr6_0G16668
